Fatty acid biosynthesis - Bradyrhizobium commune
KEGG pathway bcou00061
Organism: Bradyrhizobium commune (Prokaryotes > Bacteria > Alphaproteobacteria > Bradyrhizobium)
Derived from the reference map by orthology, which does not show that the pathway is active here.
Class: Metabolism > Lipid metabolism

Fatty acid biosynthesis, elongation (module M00083, complete in this genome):
1) Acetyl-[acyl-carrier protein] + Malonyl-[acyl-carrier protein] => Acetoacetyl-[acp]. Acetyl-[acyl-carrier protein] + Malonyl-[acyl-carrier protein] <=> Acetoacetyl-[acp] + CO2 + Acyl-carrier protein (R04355, EC 2.3.1.179, 2.3.1.41). Catalysed by 3-oxoacyl-[acyl-carrier-protein] synthase I: fabB (IC761_00295); 3-oxoacyl-[acyl-carrier-protein] synthase II: fabF (IC761_26640), fabF (IC761_20815), IC761_22065, IC761_22070.
2) Acetoacetyl-[acp] <=> (3R)-3-Hydroxybutanoyl-[acyl-carrier protein]. (3R)-3-Hydroxybutanoyl-[acyl-carrier protein] + NADP+ <=> Acetoacetyl-[acp] + NADPH + H+ (R04533, EC 1.1.1.100). Catalysed by 3-oxoacyl-[acyl-carrier protein] reductase: IC761_03300, IC761_09385, IC761_25555, IC761_30095, IC761_30195, IC761_30410, IC761_32705, IC761_33520, IC761_02440, IC761_04450, IC761_05525, IC761_05530, IC761_05905, IC761_11730, IC761_13115, fabG (IC761_20825), IC761_22740.
3) (3R)-3-Hydroxybutanoyl-[acyl-carrier protein] <=> But-2-enoyl-[acyl-carrier protein]. (3R)-3-Hydroxybutanoyl-[acyl-carrier protein] <=> But-2-enoyl-[acyl-carrier protein] + H2O (R04428, EC 4.2.1.59). Catalysed by 3-hydroxyacyl-[acyl-carrier protein] dehydratase / trans-2-decenoyl-[acyl-carrier protein] isomerase: fabA (IC761_00300), fabA (IC761_19610); 3-hydroxyacyl-[acyl-carrier-protein] dehydratase: fabZ (IC761_16875), IC761_22060.
4) But-2-enoyl-[acyl-carrier protein] <=> Butyryl-[acp]. Butyryl-[acp] + NAD+ <=> But-2-enoyl-[acyl-carrier protein] + NADH + H+ (R04429, EC 1.3.1.9). Catalysed by enoyl-[acyl-carrier protein] reductase I: fabI (IC761_26105), fabI (IC761_00290), fabI (IC761_10170). Alternatively: Butyryl-[acp] + NADP+ <=> But-2-enoyl-[acyl-carrier protein] + NADPH + H+ (R04430, EC 1.3.1.10). Catalysed by enoyl-[acyl-carrier protein] reductase I: fabI.
5) Butyryl-[acp] + Malonyl-[acyl-carrier protein] => 3-Oxohexanoyl-[acp]. Butyryl-[acp] + Malonyl-[acyl-carrier protein] <=> 3-Oxohexanoyl-[acp] + CO2 + Acyl-carrier protein (R04952, EC 2.3.1.179, 2.3.1.41). Catalysed by 3-oxoacyl-[acyl-carrier-protein] synthase I: fabB; 3-oxoacyl-[acyl-carrier-protein] synthase II: fabF, IC761_22065, IC761_22070.
6) 3-Oxohexanoyl-[acp] <=> (3R)-3-Hydroxyhexanoyl-[acyl-carrier protein]. (3R)-3-Hydroxyhexanoyl-[acyl-carrier protein] + NADP+ <=> 3-Oxohexanoyl-[acp] + NADPH + H+ (R04953, EC 1.1.1.100). Catalysed by 3-oxoacyl-[acyl-carrier protein] reductase: IC761_03300, IC761_09385, IC761_25555, IC761_30095, IC761_30195, IC761_30410, IC761_32705, IC761_33520, IC761_02440, IC761_04450, IC761_05525, IC761_05530, IC761_05905, IC761_11730, IC761_13115, fabG, IC761_22740.
7) (3R)-3-Hydroxyhexanoyl-[acyl-carrier protein] <=> trans-Hex-2-enoyl-[acp]. (3R)-3-Hydroxyhexanoyl-[acyl-carrier protein] <=> trans-Hex-2-enoyl-[acp] + H2O (R04954, EC 4.2.1.59). Catalysed by 3-hydroxyacyl-[acyl-carrier protein] dehydratase / trans-2-decenoyl-[acyl-carrier protein] isomerase: fabA; 3-hydroxyacyl-[acyl-carrier-protein] dehydratase: fabZ, IC761_22060.
8) trans-Hex-2-enoyl-[acp] <=> Hexanoyl-[acp]. Hexanoyl-[acp] + NAD+ <=> trans-Hex-2-enoyl-[acp] + NADH + H+ (R04955, EC 1.3.1.9). Catalysed by enoyl-[acyl-carrier protein] reductase I: fabI. Alternatively: Hexanoyl-[acp] + NADP+ <=> trans-Hex-2-enoyl-[acp] + NADPH + H+ (R04956, EC 1.3.1.10). Catalysed by enoyl-[acyl-carrier protein] reductase I: fabI.
9) Hexanoyl-[acp] + Malonyl-[acyl-carrier protein] => 3-Oxooctanoyl-[acp]. Hexanoyl-[acp] + Malonyl-[acyl-carrier protein] <=> 3-Oxooctanoyl-[acp] + CO2 + Acyl-carrier protein (R04957, EC 2.3.1.179, 2.3.1.41). Catalysed by 3-oxoacyl-[acyl-carrier-protein] synthase I: fabB; 3-oxoacyl-[acyl-carrier-protein] synthase II: fabF, IC761_22065, IC761_22070.
10) 3-Oxooctanoyl-[acp] <=> (3R)-3-Hydroxyoctanoyl-[acyl-carrier protein]. (3R)-3-Hydroxyoctanoyl-[acyl-carrier protein] + NADP+ <=> 3-Oxooctanoyl-[acp] + NADPH + H+ (R04536, EC 1.1.1.100). Catalysed by 3-oxoacyl-[acyl-carrier protein] reductase: IC761_03300, IC761_09385, IC761_25555, IC761_30095, IC761_30195, IC761_30410, IC761_32705, IC761_33520, IC761_02440, IC761_04450, IC761_05525, IC761_05530, IC761_05905, IC761_11730, IC761_13115, fabG, IC761_22740.
11) (3R)-3-Hydroxyoctanoyl-[acyl-carrier protein] <=> trans-Oct-2-enoyl-[acp]. (3R)-3-Hydroxyoctanoyl-[acyl-carrier protein] <=> trans-Oct-2-enoyl-[acp] + H2O (R04537, EC 4.2.1.59). Catalysed by 3-hydroxyacyl-[acyl-carrier protein] dehydratase / trans-2-decenoyl-[acyl-carrier protein] isomerase: fabA; 3-hydroxyacyl-[acyl-carrier-protein] dehydratase: fabZ, IC761_22060.
12) trans-Oct-2-enoyl-[acp] <=> Octanoyl-[acp]. Octanoyl-[acp] + NAD+ <=> trans-Oct-2-enoyl-[acp] + NADH + H+ (R04958, EC 1.3.1.9). Catalysed by enoyl-[acyl-carrier protein] reductase I: fabI. Alternatively: Octanoyl-[acp] + NADP+ <=> trans-Oct-2-enoyl-[acp] + NADPH + H+ (R04959, EC 1.3.1.10). Catalysed by enoyl-[acyl-carrier protein] reductase I: fabI.
13) Octanoyl-[acp] + Malonyl-[acyl-carrier protein] => 3-Oxodecanoyl-[acp]. Octanoyl-[acp] + Malonyl-[acyl-carrier protein] <=> 3-Oxodecanoyl-[acp] + CO2 + Acyl-carrier protein (R04960, EC 2.3.1.179, 2.3.1.41). Catalysed by 3-oxoacyl-[acyl-carrier-protein] synthase I: fabB; 3-oxoacyl-[acyl-carrier-protein] synthase II: fabF, IC761_22065, IC761_22070.
14) 3-Oxodecanoyl-[acp] <=> (3R)-3-Hydroxydecanoyl-[acyl-carrier protein]. (3R)-3-Hydroxydecanoyl-[acyl-carrier protein] + NADP+ <=> 3-Oxodecanoyl-[acp] + NADPH (R04534, EC 1.1.1.100). Catalysed by 3-oxoacyl-[acyl-carrier protein] reductase: IC761_03300, IC761_09385, IC761_25555, IC761_30095, IC761_30195, IC761_30410, IC761_32705, IC761_33520, IC761_02440, IC761_04450, IC761_05525, IC761_05530, IC761_05905, IC761_11730, IC761_13115, fabG, IC761_22740.
15) (3R)-3-Hydroxydecanoyl-[acyl-carrier protein] <=> trans-Dec-2-enoyl-[acp]. (3R)-3-Hydroxydecanoyl-[acyl-carrier protein] <=> trans-Dec-2-enoyl-[acp] + H2O (R04535, EC 4.2.1.59). Catalysed by 3-hydroxyacyl-[acyl-carrier protein] dehydratase / trans-2-decenoyl-[acyl-carrier protein] isomerase: fabA; 3-hydroxyacyl-[acyl-carrier-protein] dehydratase: fabZ, IC761_22060.
16) trans-Dec-2-enoyl-[acp] <=> Decanoyl-[acp]. Decanoyl-[acp] + NAD+ <=> trans-Dec-2-enoyl-[acp] + NADH + H+ (R04961, EC 1.3.1.9). Catalysed by enoyl-[acyl-carrier protein] reductase I: fabI. Alternatively: Decanoyl-[acp] + NADP+ <=> trans-Dec-2-enoyl-[acp] + NADPH + H+ (R04962, EC 1.3.1.10). Catalysed by enoyl-[acyl-carrier protein] reductase I: fabI.
17) Decanoyl-[acp] + Malonyl-[acyl-carrier protein] => 3-Oxododecanoyl-[acp]. Decanoyl-[acp] + Malonyl-[acyl-carrier protein] <=> 3-Oxododecanoyl-[acp] + CO2 + Acyl-carrier protein (R04963, EC 2.3.1.179, 2.3.1.41). Catalysed by 3-oxoacyl-[acyl-carrier-protein] synthase I: fabB; 3-oxoacyl-[acyl-carrier-protein] synthase II: fabF, IC761_22065, IC761_22070.
18) 3-Oxododecanoyl-[acp] <=> (3R)-3-Hydroxydodecanoyl-[acyl-carrier protein]. (3R)-3-Hydroxydodecanoyl-[acyl-carrier protein] + NADP+ <=> 3-Oxododecanoyl-[acp] + NADPH + H+ (R04964, EC 1.1.1.100). Catalysed by 3-oxoacyl-[acyl-carrier protein] reductase: IC761_03300, IC761_09385, IC761_25555, IC761_30095, IC761_30195, IC761_30410, IC761_32705, IC761_33520, IC761_02440, IC761_04450, IC761_05525, IC761_05530, IC761_05905, IC761_11730, IC761_13115, fabG, IC761_22740.
19) (3R)-3-Hydroxydodecanoyl-[acyl-carrier protein] <=> trans-Dodec-2-enoyl-[acp]. (3R)-3-Hydroxydodecanoyl-[acyl-carrier protein] <=> trans-Dodec-2-enoyl-[acp] + H2O (R04965, EC 4.2.1.59). Catalysed by 3-hydroxyacyl-[acyl-carrier protein] dehydratase / trans-2-decenoyl-[acyl-carrier protein] isomerase: fabA; 3-hydroxyacyl-[acyl-carrier-protein] dehydratase: fabZ, IC761_22060.
20) trans-Dodec-2-enoyl-[acp] <=> Dodecanoyl-[acyl-carrier protein]. Dodecanoyl-[acyl-carrier protein] + NAD+ <=> trans-Dodec-2-enoyl-[acp] + NADH + H+ (R04724, EC 1.3.1.9). Catalysed by enoyl-[acyl-carrier protein] reductase I: fabI. Alternatively: Dodecanoyl-[acyl-carrier protein] + NADP+ <=> trans-Dodec-2-enoyl-[acp] + NADPH + H+ (R04725, EC 1.3.1.10). Catalysed by enoyl-[acyl-carrier protein] reductase I: fabI.
21) Dodecanoyl-[acyl-carrier protein] + Malonyl-[acyl-carrier protein] => 3-Oxotetradecanoyl-[acp]. Dodecanoyl-[acyl-carrier protein] + Malonyl-[acyl-carrier protein] <=> 3-Oxotetradecanoyl-[acp] + CO2 + Acyl-carrier protein (R04726, EC 2.3.1.179, 2.3.1.41). Catalysed by 3-oxoacyl-[acyl-carrier-protein] synthase I: fabB; 3-oxoacyl-[acyl-carrier-protein] synthase II: fabF, IC761_22065, IC761_22070.
22) 3-Oxotetradecanoyl-[acp] <=> (3R)-3-Hydroxytetradecanoyl-[acyl-carrier protein]. (3R)-3-Hydroxytetradecanoyl-[acyl-carrier protein] + NADP+ <=> 3-Oxotetradecanoyl-[acp] + NADPH + H+ (R04566, EC 1.1.1.100). Catalysed by 3-oxoacyl-[acyl-carrier protein] reductase: IC761_03300, IC761_09385, IC761_25555, IC761_30095, IC761_30195, IC761_30410, IC761_32705, IC761_33520, IC761_02440, IC761_04450, IC761_05525, IC761_05530, IC761_05905, IC761_11730, IC761_13115, fabG, IC761_22740.
23) (3R)-3-Hydroxytetradecanoyl-[acyl-carrier protein] <=> trans-Tetradec-2-enoyl-[acp]. (3R)-3-Hydroxytetradecanoyl-[acyl-carrier protein] <=> trans-Tetradec-2-enoyl-[acp] + H2O (R04568, EC 4.2.1.59). Catalysed by 3-hydroxyacyl-[acyl-carrier protein] dehydratase / trans-2-decenoyl-[acyl-carrier protein] isomerase: fabA; 3-hydroxyacyl-[acyl-carrier-protein] dehydratase: fabZ, IC761_22060.
24) trans-Tetradec-2-enoyl-[acp] <=> Tetradecanoyl-[acp]. Tetradecanoyl-[acp] + NAD+ <=> trans-Tetradec-2-enoyl-[acp] + NADH + H+ (R04966, EC 1.3.1.9). Catalysed by enoyl-[acyl-carrier protein] reductase I: fabI. Alternatively: Tetradecanoyl-[acp] + NADP+ <=> trans-Tetradec-2-enoyl-[acp] + NADPH + H+ (R04967, EC 1.3.1.10). Catalysed by enoyl-[acyl-carrier protein] reductase I: fabI.
25) Tetradecanoyl-[acp] + Malonyl-[acyl-carrier protein] => 3-Oxohexadecanoyl-[acp]. Tetradecanoyl-[acp] + Malonyl-[acyl-carrier protein] <=> 3-Oxohexadecanoyl-[acp] + CO2 + Acyl-carrier protein (R04968, EC 2.3.1.179, 2.3.1.41). Catalysed by 3-oxoacyl-[acyl-carrier-protein] synthase I: fabB; 3-oxoacyl-[acyl-carrier-protein] synthase II: fabF, IC761_22065, IC761_22070.
26) 3-Oxohexadecanoyl-[acp] <=> (3R)-3-Hydroxypalmitoyl-[acyl-carrier protein]. (3R)-3-Hydroxypalmitoyl-[acyl-carrier protein] + NADP+ <=> 3-Oxohexadecanoyl-[acp] + NADPH + H+ (R04543, EC 1.1.1.100). Catalysed by 3-oxoacyl-[acyl-carrier protein] reductase: IC761_03300, IC761_09385, IC761_25555, IC761_30095, IC761_30195, IC761_30410, IC761_32705, IC761_33520, IC761_02440, IC761_04450, IC761_05525, IC761_05530, IC761_05905, IC761_11730, IC761_13115, fabG, IC761_22740.
27) (3R)-3-Hydroxypalmitoyl-[acyl-carrier protein] <=> trans-Hexadec-2-enoyl-[acp]. (3R)-3-Hydroxypalmitoyl-[acyl-carrier protein] <=> trans-Hexadec-2-enoyl-[acp] + H2O (R04544, EC 4.2.1.59). Catalysed by 3-hydroxyacyl-[acyl-carrier protein] dehydratase / trans-2-decenoyl-[acyl-carrier protein] isomerase: fabA; 3-hydroxyacyl-[acyl-carrier-protein] dehydratase: fabZ, IC761_22060.
28) trans-Hexadec-2-enoyl-[acp] <=> Hexadecanoyl-[acp]. Hexadecanoyl-[acp] + NAD+ <=> trans-Hexadec-2-enoyl-[acp] + NADH + H+ (R04969, EC 1.3.1.9). Catalysed by enoyl-[acyl-carrier protein] reductase I: fabI. Alternatively: Hexadecanoyl-[acp] + NADP+ <=> trans-Hexadec-2-enoyl-[acp] + NADPH + H+ (R04970, EC 1.3.1.10). Catalysed by enoyl-[acyl-carrier protein] reductase I: fabI.

Fatty acid biosynthesis, initiation (module M00082, complete in this genome):
1) Acetyl-CoA <=> Malonyl-CoA. ATP + Acetyl-CoA + HCO3- <=> ADP + Orthophosphate + Malonyl-CoA (R00742, EC 6.4.1.2). Catalysed by acetyl-CoA carboxylase, biotin carboxylase subunit: accC (IC761_30345), IC761_30580, accC (IC761_19860); acetyl-CoA carboxylase carboxyl transferase subunit alpha: IC761_03010; acetyl-CoA carboxylase carboxyl transferase subunit beta: IC761_00420; acetyl-CoA carboxylase biotin carboxyl carrier protein: IC761_30350, IC761_30575, IC761_19855.
2) Malonyl-CoA => Malonyl-[acyl-carrier protein]. Malonyl-CoA + Acyl-carrier protein <=> CoA + Malonyl-[acyl-carrier protein] (R01626, EC 2.3.1.39). Catalysed by [acyl-carrier-protein] S-malonyltransferase: fabD (IC761_20830).
3) From the substrate of step 1: Acetyl-CoA => Acetyl-[acyl-carrier protein]. Reaction R01624. No gene is listed for this step.
4) Acetyl-[acyl-carrier protein] + Malonyl-[acyl-carrier protein] => Acetoacetyl-[acp]. Reaction R04355 (fabB, fabF, IC761_22065, IC761_22070), as in step 1 of module M00083.
- Alternative to steps 3-4: Acetyl-CoA + Malonyl-[acyl-carrier protein] => Acetoacetyl-[acp]. Acetyl-CoA + Malonyl-[acyl-carrier protein] <=> Acetoacetyl-[acp] + CoA + CO2 (R10707, EC 2.3.1.180). Catalysed by 3-oxoacyl-[acyl-carrier-protein] synthase III: IC761_16180.

Further reactions:
- Hexadecanoic acid => Palmitoyl-CoA. ATP + Hexadecanoic acid + CoA <=> AMP + Palmitoyl-CoA + Diphosphate (R01280, EC 6.2.1.3). Catalysed by long-chain-fatty-acid---CoA ligase: IC761_07195, IC761_24640, IC761_33745, IC761_35035, IC761_04850, pimA (IC761_05040), IC761_11835.
- Acyl-[acyl-carrier protein] + Malonyl-[acyl-carrier protein] => 3-Oxoacyl-[acyl-carrier protein]. Acyl-[acyl-carrier protein] + Malonyl-[acyl-carrier protein] <=> 3-Oxoacyl-[acyl-carrier protein] + CO2 + Acyl-carrier protein (R02768, EC 2.3.1.179, 2.3.1.41). Catalysed by 3-oxoacyl-[acyl-carrier-protein] synthase I: fabB; 3-oxoacyl-[acyl-carrier-protein] synthase II: fabF, IC761_22065, IC761_22070.
- 3-Oxoacyl-[acyl-carrier protein] <=> (3R)-3-Hydroxyacyl-[acyl-carrier protein]. (3R)-3-Hydroxyacyl-[acyl-carrier protein] + NADP+ <=> 3-Oxoacyl-[acyl-carrier protein] + NADPH + H+ (R02767, EC 1.1.1.100). Catalysed by 3-oxoacyl-[acyl-carrier protein] reductase: IC761_03300, IC761_09385, IC761_25555, IC761_30095, IC761_30195, IC761_30410, IC761_32705, IC761_33520, IC761_02440, IC761_04450, IC761_05525, IC761_05530, IC761_05905, IC761_11730, IC761_13115, fabG, IC761_22740.
- (3R)-3-Hydroxyacyl-[acyl-carrier protein] <=> trans-2,3-Dehydroacyl-[acyl-carrier protein]. (3R)-3-Hydroxyacyl-[acyl-carrier protein] <=> trans-2,3-Dehydroacyl-[acyl-carrier protein] + H2O (R10208, EC 4.2.1.59). Catalysed by 3-hydroxyacyl-[acyl-carrier protein] dehydratase / trans-2-decenoyl-[acyl-carrier protein] isomerase: fabA; 3-hydroxyacyl-[acyl-carrier-protein] dehydratase: fabZ, IC761_22060.
- trans-2,3-Dehydroacyl-[acyl-carrier protein] <=> Acyl-[acyl-carrier protein]. Acyl-[acyl-carrier protein] + NAD+ <=> trans-2,3-Dehydroacyl-[acyl-carrier protein] + NADH + H+ (R01403, EC 1.3.1.9). Catalysed by enoyl-[acyl-carrier protein] reductase I: fabI.
- trans-2,3-Dehydroacyl-[acyl-carrier protein] <=> Acyl-[acyl-carrier protein]. Acyl-[acyl-carrier protein] + NADP+ <=> trans-2,3-Dehydroacyl-[acyl-carrier protein] + NADPH + H+ (R01404, EC 1.3.1.10). Catalysed by enoyl-[acyl-carrier protein] reductase I: fabI.
- Hexadecanoyl-[acp] + Malonyl-[acyl-carrier protein] => 3-Oxostearoyl-[acp]. Hexadecanoyl-[acp] + Malonyl-[acyl-carrier protein] <=> 3-Oxostearoyl-[acp] + Acyl-carrier protein + CO2 (R07762, EC 2.3.1.179, 2.3.1.41). Catalysed by 3-oxoacyl-[acyl-carrier-protein] synthase I: fabB; 3-oxoacyl-[acyl-carrier-protein] synthase II: fabF, IC761_22065, IC761_22070.
- 3-Oxostearoyl-[acp] <=> (3R)-3-Hydroxyoctadecanoyl-[acyl-carrier protein]. 3-Oxostearoyl-[acp] + NADPH + H+ <=> (3R)-3-Hydroxyoctadecanoyl-[acyl-carrier protein] + NADP+ (R07763, EC 1.1.1.100). Catalysed by 3-oxoacyl-[acyl-carrier protein] reductase: IC761_03300, IC761_09385, IC761_25555, IC761_30095, IC761_30195, IC761_30410, IC761_32705, IC761_33520, IC761_02440, IC761_04450, IC761_05525, IC761_05530, IC761_05905, IC761_11730, IC761_13115, fabG, IC761_22740.
- (3R)-3-Hydroxyoctadecanoyl-[acyl-carrier protein] <=> (2E)-Octadecenoyl-[acp]. (3R)-3-Hydroxyoctadecanoyl-[acyl-carrier protein] <=> (2E)-Octadecenoyl-[acp] + H2O (R07764, EC 2.3.1.-, 4.2.1.-). Catalysed by 3-hydroxyacyl-[acyl-carrier-protein] dehydratase: fabZ, IC761_22060.
- (2E)-Octadecenoyl-[acp] <=> Octadecanoyl-[acyl-carrier protein]. (2E)-Octadecenoyl-[acp] + NADH + H+ <=> Octadecanoyl-[acyl-carrier protein] + NAD+ (R07765, EC 1.3.1.9). Catalysed by enoyl-[acyl-carrier protein] reductase I: fabI.
- trans-Dec-2-enoyl-[acp] <=> cis-Dec-3-enoyl-[acp] (R07639, EC 5.3.3.14). Catalysed by 3-hydroxyacyl-[acyl-carrier protein] dehydratase / trans-2-decenoyl-[acyl-carrier protein] isomerase: fabA.
- Long-chain fatty acid => Long-chain acyl-CoA. ATP + Long-chain fatty acid + CoA <=> AMP + Diphosphate + Long-chain acyl-CoA (R00390, EC 6.2.1.3). Catalysed by long-chain-fatty-acid---CoA ligase: IC761_07195, IC761_24640, IC761_33745, IC761_35035, IC761_04850, pimA, IC761_11835.

Other genes on the map:
- IC761_27800: acyl carrier protein [K02078]
- IC761_20820: acyl carrier protein [K02078]

Modules complete in this genome:
- beta-Oxidation, acyl-CoA synthesis (M00086)
- Fatty acid biosynthesis, initiation (M00082)
- Fatty acid biosynthesis, elongation (M00083)
